Pathway: Nucleotide excision repair - Allorhizobium ampelinum
KEGG pathway avi03420
Organism: Allorhizobium ampelinum (Prokaryotes > Bacteria > Alphaproteobacteria > Allorhizobium)
Projected from a reference pathway through KEGG orthologs, so not all of it need apply to this organism.
Class: Genetic Information Processing > Replication and repair

Nucleotide excision repair (NER) is a mechanism to recognize and repair bulky DNA damage caused by compounds, environmental carcinogens, and exposure to UV-light. In humans hereditary defects in the NER pathway are linked to at least three diseases: xeroderma pigmentosum (XP), Cockayne syndrome (CS), and trichothiodystrophy (TTD). The repair of damaged DNA involves at least 30 polypeptides within two different sub-pathways of NER known as transcription-coupled repair (TCR-NER) and global genome repair (GGR-NER). TCR refers to the expedited repair of lesions located in the actively transcribed strand of genes by RNA polymerase II (RNAP II). In GGR-NER the first step of damage recognition involves XPC-hHR23B complex together with XPE complex (in prokaryotes, uvrAB complex). The following steps of GGR-NER and TCR-NER are similar.

Genes:
* mfd (Avi_2366): transcription-repair coupling factor [K03723; EC 5.6.2.4]
* uvrA (Avi_2381): excinuclease ABC A subunit [K03701]
* uvrB (Avi_2099): excinuclease ABC B subunit [K03702]
* uvrC (Avi_1558): excinuclease ABC C subunit [K03703]
* pcrA (Avi_2836): DNA helicase II [K03657; EC 5.6.2.4]
* polA (Avi_0299): DNA polymerase I [K02335; EC 2.7.7.7]
* Avi_2876: DNA ligase [K01972; EC 6.5.1.2]
